Tricarboxylic acid cycle in Nocardioides guangzhouensis

Class: Carbohydrate metabolism. Proteins placed by automatic annotation (unreviewed entries).

Sub-pathway: (S)-malate from fumarate
Step 1 of 1: fumarate hydratase (EC 4.2.1.2). Genes: fumC (EKO23_02875, A0A4Q4ZJD6)
  (S)-malate = fumarate + H2O [RHEA:12460]

Sub-pathway: isocitrate from oxaloacetate
Step 1 of 2: citrate synthase (unknown stereospecificity) (EC 2.3.3.16); citrate (Si)-synthase (EC 2.3.3.1). Genes: EKO23_14605 (A0A4V1XYY0)
  oxaloacetate + acetyl-CoA + H2O = citrate + CoA + H(+) [RHEA:16845]
Step 2 of 2: aconitate hydratase (EC 4.2.1.3). Genes: acnA (EKO23_07000, A0A4Q4ZGS7)
  citrate = D-threo-isocitrate [RHEA:10336]

Sub-pathway: succinyl-CoA from 2-oxoglutarate (dehydrogenase route)
Step 1 of 1: dihydrolipoyllysine-residue succinyltransferase (EC 2.3.1.61); oxoglutarate dehydrogenase (succinyl-transferring) (EC 1.2.4.2). Genes: EKO23_08885 (A0A4Q4ZEB3)
  N(6)-[(R)-dihydrolipoyl]-L-lysyl-[protein] + succinyl-CoA = N(6)-[(R)-S(8)-succinyldihydrolipoyl]-L-lysyl-[protein] + CoA [RHEA:15213]
  N(6)-[(R)-lipoyl]-L-lysyl-[protein] + 2-oxoglutarate + H(+) = N(6)-[(R)-S(8)-succinyldihydrolipoyl]-L-lysyl-[protein] + CO2 [RHEA:12188]

Sub-pathway: succinate from succinyl-CoA (ligase route)
Step 1 of 1: succinate--CoA ligase (ADP-forming) (EC 6.2.1.5); succinate--CoA ligase (GDP-forming) (EC 6.2.1.4). Genes: sucC (EKO23_20980, A0A4Q4Z4U7), sucD (EKO23_20975, A0A4Q4Z6U6)
  succinate + ATP + CoA = succinyl-CoA + ADP + phosphate [RHEA:17661]
  GTP + succinate + CoA = succinyl-CoA + GDP + phosphate [RHEA:22120]

Not placed at a step:
Other members. Genes: EKO23_13575 (A0A4Q4ZAQ1)
